Organism: Glycomyces buryatensis. Proteins placed by automatic annotation (unreviewed entries).

Sub-pathway: CDP-diacylglycerol from sn-glycerol 3-phosphate
Step 3 of 3: phosphatidate cytidylyltransferase (EC 2.7.7.41). Genes: FAB82_14105 (A0A4S8Q980), FAB82_01975 (A0A4S8QJ24)
  a 1,2-diacyl-sn-glycero-3-phosphate + CTP + H(+) = a CDP-1,2-diacyl-sn-glycerol + diphosphate [RHEA:16229]

Pathway: CDP-diacylglycerol biosynthesis (phospholipid metabolism) in Glycomyces buryatensis.
